Polyketide sugar unit biosynthesis - Planococcus antarcticus
KEGG pathway pana00523
Organism: Planococcus antarcticus (Prokaryotes > Bacteria > Bacilli > Planococcus)
Derived from the reference map by orthology, which does not show that the pathway is active here.
Class: Metabolism > Metabolism of terpenoids and polyketides

dTDP-L-Rha biosynthesis, Glc-1P => dTDP-L-Rha (module M00793, partly present)
1. D-Glucose 1-phosphate => dTDP-glucose. dTTP + D-Glucose 1-phosphate <=> Diphosphate + dTDP-glucose (R02328, EC 2.7.7.24). Catalysed by glucose-1-phosphate thymidylyltransferase: BBH88_07635.
2. dTDP-glucose => dTDP-4-oxo-6-deoxy-D-glucose. dTDP-glucose <=> dTDP-4-oxo-6-deoxy-D-glucose + H2O (R06513, EC 4.2.1.46). Catalysed by dTDP-glucose 4,6-dehydratase: BBH88_07190.
3. dTDP-4-oxo-6-deoxy-D-glucose => dTDP-4-dehydro-beta-L-rhamnose. Reaction R06514. No gene is listed for this step.
4. dTDP-4-dehydro-beta-L-rhamnose => dTDP-L-rhamnose. Reaction R02777. No gene is listed for this step.

Other genes on the map
BBH88_07640: dTDP-glucose 4,6-dehydratase
